# Fibin
Organism: Mus musculus (translated from human by orthology)
Evidence: text mining, prediction, high-throughput screens or automatic expansion of pathway diagrams; not curated as such by hand
Identifier: Q9CQS3
Protein name: Fin bud initiation factor homolog

Text-mined or predicted regulation:
Transcription factors without a cited paper, each regulates transcription of Fibin: Ctcf, Egr1, Esr1, Sox2 [PAZAR, DoRothEA confidence D]; Ep300, Fos, Jun [ENCODE-distal]